Organism: Prunus avium
Source: SweetcherryCyc enzyme list, placed on PMN pathways by enzyme name (computationally predicted pathway/genome database)

Reactions in order:
1. a 7,8-dihydrofolate + NADPH + H+ => a tetrahydrofolate + NADP+ (EC 1.5.1.3)
   enzyme: dihydrofolate reductase, encoded by PAV_SC0000815.1_G010.1.MK, PAV_SC0001518.1_G040.1.MK, PAV_SC0000257.1_G710.1.MK
   follows step 3
2. L-serine + a tetrahydrofolate <=> glycine + a 5,10-methylenetetrahydrofolate + H2O (EC 2.1.2.1)
   enzyme: 5,10-methylenetetrahydrofolate:glycine hydroxymethyltransferase, encoded by PAV_SC0006091.1_G010.1.MK, PAV_SC0000100.1_G410.1.MK, PAV_SC0001423.1_G070.1.MK, PAV_SC0002055.1_G240.1.MK, PAV_CO4023041.1_G010.1.MK, PAV_SC0002327.1_G390.1.MK, PAV_SC0000030.1_G830.1.MK, PAV_SC0000030.1_G840.1.MK, PAV_SC0004578.1_G090.1.MK
3. a 5,10-methylenetetrahydrofolate + dUMP => dTMP + a 7,8-dihydrofolate (EC 2.1.1.45)
   enzyme: thymidylate synthase, encoded by PAV_SC0001518.1_G040.1.MK

Genes (12): PAV_SC0000815.1_G010.1.MK, PAV_SC0001518.1_G040.1.MK, PAV_SC0000257.1_G710.1.MK, PAV_SC0006091.1_G010.1.MK, SHM4, PAV_SC0001423.1_G070.1.MK, PAV_SC0002055.1_G240.1.MK, SHM1, PAV_SC0002327.1_G390.1.MK, PAV_SC0000030.1_G830.1.MK, PAV_SC0000030.1_G840.1.MK, PAV_SC0004578.1_G090.1.MK

This is the pathway dTMP de novo biosynthesis (mitochondrial)

Identifier: PWY66-385
Pathway class: Nucleoside and Nucleotide Biosynthesis
Evidence in the reference record: computational
